Organism: Oceanisphaera profunda. Proteins placed by automatic annotation (unreviewed entries).

Member: 3-deoxy-8-phosphooctulonate synthase (EC 2.5.1.55). Genes: kdsA (CBP31_12300, A0A1Y0D6W4)
  D-arabinose 5-phosphate + phosphoenolpyruvate + H2O = 3-deoxy-alpha-D-manno-2-octulosonate-8-phosphate + phosphate [RHEA:14053]
Member: Kdo2-lipid IVA acyltransferase (EC 2.3.1.241). Genes: lpxL (CBP31_05075, A0A1Y0D3G1)
  an alpha-Kdo-(2->4)-alpha-Kdo-(2->6)-lipid IVA + a fatty acyl-[ACP] = an alpha-Kdo-(2->4)-alpha-Kdo-(2->6)-(acyl)-lipid IVA + holo-[ACP] [RHEA:69396]
Member: acyl-Kdo2-lipid IVA acyltransferase (EC 2.3.1.243). Genes: lpxM (CBP31_00535, A0A1Y0D2G4)
  an alpha-Kdo-(2->4)-alpha-Kdo-(2->6)-(acyl)-lipid IVA + a fatty acyl-[ACP] = an alpha-Kdo-(2->4)-alpha-Kdo-(2->6)-lipid A + holo-[ACP] [RHEA:69400]

Pathway: lipopolysaccharide biosynthesis (bacterial outer membrane biogenesis) in Oceanisphaera profunda.
